L-proline degradation into L-glutamate in Paenirhizobium selenitireducens ATCC BAA-1503

Class: Amino-acid degradation. Proteins placed by automatic annotation (unreviewed entries).

Sub-pathway: L-glutamate from L-proline
Step 2 of 2: L-glutamate gamma-semialdehyde dehydrogenase (EC 1.2.1.88); proline dehydrogenase (EC 1.5.5.2). Genes: RHIZ70_1852 (A0A376AEH9)
  L-glutamate 5-semialdehyde + NAD(+) + H2O = L-glutamate + NADH + 2 H(+) [RHEA:30235]
  L-proline + a quinone = (S)-1-pyrroline-5-carboxylate + a quinol + H(+) [RHEA:23784]
